Organism: Oryza sativa Japonica Group
Source: MapMan bin assignment (MapMan store resource 541)

Transcription factor (2):
LOC4326959, LOC4350609

MapMan bin: External stimuli response > temperature > cold response > ICE-CBF cold acclimation transcriptional cascade
Identifier: 26.4.3.4
Parent bin: External stimuli response > temperature > cold response
Child terms with annotated genes: External stimuli response > temperature > cold response > ICE-CBF cold acclimation transcriptional cascade > transcription factor (ICE1/2) (2)
